Lanosterol biosynthesis in Tolypocladium capitatum

Class: Terpene metabolism. Proteins placed by automatic annotation (unreviewed entries).

Sub-pathway: lanosterol from farnesyl diphosphate
Step 1 of 3: squalene synthase (EC 2.5.1.21). Genes: TCAP_01539 (A0A2K3QLZ1)
  2 (2E,6E)-farnesyl diphosphate + NADH + H(+) = squalene + 2 diphosphate + NAD(+) [RHEA:32299]
  2 (2E,6E)-farnesyl diphosphate + NADPH + H(+) = squalene + 2 diphosphate + NADP(+) [RHEA:32295]
Step 2 of 3: squalene monooxygenase (EC 1.14.14.17). Genes: TCAP_05134 (A0A2K3QBL1)
  squalene + reduced [NADPH--hemoprotein reductase] + O2 = (S)-2,3-epoxysqualene + oxidized [NADPH--hemoprotein reductase] + H2O + H(+) [RHEA:25282]
